Chlamydia buteonis IDL17-4553
=============================

Carbohydrate-active enzymes of this genome, by CAZy family (locus or protein name [GenBank protein]).
Taxonomy ID: 2494525
Lineage: cellular organisms; Bacteria; Pseudomonadati; PVC group; Chlamydiota; Chlamydiia; Chlamydiales; Chlamydiaceae; Chlamydia/Chlamydophila group; Chlamydia
Glycoside Hydrolases (GH) in 5 proteins; GlycosylTransferases (GT) in 8 proteins; Carbohydrate Esterases (CE) in 1 proteins; Carbohydrate-Binding Modules (CBM) in 5 proteins

GH77 (1): HBN95_03225 [QXE27136.1]
GH171 (1): HBN95_00630 [QXE26680.1]
GHnc (1): HBN95_02225 [QXE26967.1]
GT5 (1): HBN95_01455 (GlgA) [QXE26829.1]
GT19 (1): HBN95_01590 (LpxB) [QXE26853.1]
GT28 (1): HBN95_01255 (MurG) [QXE26793.1]
GT30 (1): HBN95_02495 [QXE27011.1]
GT35 (1): HBN95_03130 [QXE27117.1]
GT44 (1): HBN95_02700 [QXE27040.1]
GT119 (2): HBN95_01250 (FtsW) [QXE26792.1]; HBN95_01050 [QXE26758.1]
CE11 (1): HBN95_05070 [QXE27476.1]
CBM48+GH13 (2): HBN95_04125 (GlgB) [QXE27301.1]; HBN95_03470 [QXE27182.1]
CBM50 (2): HBN95_04755 [QXE27416.1]; HBN95_00655 [QXE26684.1]
CBM50+CBM50 (1): HBN95_01245 [QXE26791.1]